Organism: Equus caballus

Receptors in cell-cell communication lists:
1. ANXA2: listed by ConnectomeDB2025; inferred from the human pair; PMID 15545357, 21641406
2. PLSCR1: listed by ConnectomeDB2025; inferred from the human pair; PMID 19333378
3. PLSCR4: listed by ConnectomeDB2025; inferred from the human pair; PMID 19333378

Ligand: SLPI